Organism: Ancylobacter rudongensis. Proteins placed by automatic annotation (unreviewed entries).

Sub-pathway: (S)-dihydroorotate from bicarbonate
Step 1 of 3: carbamoyl-phosphate synthase (glutamine-hydrolyzing) (EC 6.3.5.5); glutaminase (EC 3.5.1.2). Genes: carA (SAMN05660859_0729, A0A1G4PRH1)
  hydrogencarbonate + L-glutamine + 2 ATP + H2O = carbamoyl phosphate + L-glutamate + 2 ADP + phosphate + 2 H(+) [RHEA:18633]
  L-glutamine + H2O = L-glutamate + NH4(+) [RHEA:15889]
Step 1 of 3: carbamoyl-phosphate synthase (glutamine-hydrolyzing) (EC 6.3.5.5); carbamoyl-phosphate synthase (ammonia) (EC 6.3.4.16). Genes: carB (SAMN05660859_0726, A0A1G4PR81)
  hydrogencarbonate + L-glutamine + 2 ATP + H2O = carbamoyl phosphate + L-glutamate + 2 ADP + phosphate + 2 H(+) [RHEA:18633]
  hydrogencarbonate + NH4(+) + 2 ATP = carbamoyl phosphate + 2 ADP + phosphate + 2 H(+) [RHEA:18029]
Step 2 of 3: aspartate carbamoyltransferase (EC 2.1.3.2). Genes: pyrB (SAMN05660859_0186, A0A1G4UTQ6)
  carbamoyl phosphate + L-aspartate = N-carbamoyl-L-aspartate + phosphate + H(+) [RHEA:20013]

Sub-pathway: orotate from (S)-dihydroorotate (quinone route)
Step 1 of 1: dihydroorotate dehydrogenase (quinone) (EC 1.3.5.2). Genes: SAMN05660859_1923 (A0A1G4RUK0)
  (S)-dihydroorotate + a quinone = orotate + a quinol [RHEA:30187]

Sub-pathway: UMP from orotate
Step 1 of 2: orotate phosphoribosyltransferase (EC 2.4.2.10). Genes: pyrE (SAMN05660859_1392, A0A1G4QS23)
  orotidine 5'-phosphate + diphosphate = orotate + 5-phospho-alpha-D-ribose 1-diphosphate [RHEA:10380]
Step 2 of 2: orotidine-5'-phosphate decarboxylase (EC 4.1.1.23). Genes: pyrF (SAMN05660859_2336, A0A1G4SN15)
  orotidine 5'-phosphate + H(+) = UMP + CO2 [RHEA:11596]

Pathway: UMP biosynthesis via de novo pathway (pyrimidine metabolism) in Ancylobacter rudongensis.
